Tricarboxylic acid cycle in Brevundimonas subvibrioides ATCC 15264

Class: Carbohydrate metabolism. Proteins placed by automatic annotation (unreviewed entries).

Sub-pathway: isocitrate from oxaloacetate
Step 1 of 2: citrate synthase (unknown stereospecificity) (EC 2.3.3.16); citrate (Si)-synthase (EC 2.3.3.1). Genes: Bresu_2147 (D9QIX4)
  oxaloacetate + acetyl-CoA + H2O = citrate + CoA + H(+) [RHEA:16845]
Step 2 of 2: aconitate hydratase (EC 4.2.1.3); 2-methylisocitrate dehydratase (EC 4.2.1.99). Genes: Bresu_0661 (D9QLC0)
  citrate = D-threo-isocitrate [RHEA:10336]
  (2S,3R)-3-hydroxybutane-1,2,3-tricarboxylate = 2-methyl-cis-aconitate + H2O [RHEA:17941]

Sub-pathway: succinate from succinyl-CoA (ligase route)
Step 1 of 1: succinate--CoA ligase (ADP-forming) (EC 6.2.1.5); succinate--CoA ligase (GDP-forming) (EC 6.2.1.4). Genes: sucD (Bresu_0469, D9QKF8)
  succinate + ATP + CoA = succinyl-CoA + ADP + phosphate [RHEA:17661]
  GTP + succinate + CoA = succinyl-CoA + GDP + phosphate [RHEA:22120]
Step 1 of 1: succinate--CoA ligase (ADP-forming) (EC 6.2.1.5); succinate--CoA ligase (GDP-forming) (EC 6.2.1.4); malate--CoA ligase (EC 6.2.1.9). Genes: sucC (Bresu_0470, D9QKF9)
  succinate + ATP + CoA = succinyl-CoA + ADP + phosphate [RHEA:17661]
  GTP + succinate + CoA = succinyl-CoA + GDP + phosphate [RHEA:22120]
  (S)-malate + ATP + CoA = (S)-malyl-CoA + ADP + phosphate [RHEA:26193]

Sub-pathway: fumarate from succinate (eukaryal route)
Step 1 of 1: succinate dehydrogenase (EC 1.3.5.1). Genes: Bresu_0435 (D9QKC4), Bresu_0436 (D9QKC5)
  a quinone + succinate = fumarate + a quinol [RHEA:40523]

Sub-pathway: (S)-malate from fumarate
Step 1 of 1: fumarate hydratase (EC 4.2.1.2). Genes: fumC (Bresu_2153, D9QJA2)
  (S)-malate = fumarate + H2O [RHEA:12460]

Not placed at a step:
Other members. Genes: Bresu_3141 (D9QFD2), Bresu_0437 (D9QKC6)
